# Vesicle trafficking > post-Golgi trafficking > clathrin coated vesicle (CCV) machinery > CCV accessory factor activities > regulatory protein (MTV1)

Organism: Petunia axillaris
Source: MapMan bin assignment (PLAZA 5.0)

Genes assigned to this bin (1):
- Peaxi162Scf00090g00073

Identifier: 22.3.1.8.3
Parent bin: Vesicle trafficking > post-Golgi trafficking > clathrin coated vesicle (CCV) machinery > CCV accessory factor activities
